Organism: Zea mays CML228
Source: MaizeGDB_E2P2_CML228 E2P2 pathway table (computationally predicted pathway/genome database)

Steps:
1. S-adenosyl-L-methionine + 26,27-dehydrozymosterol => 24-alkyl sterol 1 + S-adenosyl-L-homocysteine (EC 2.1.1.43)
   enzyme: [histone H3]-lysine(4) N-trimethyltransferase, encoded by Zm00022ab004930, Zm00022ab005510, Zm00022ab014540, Zm00022ab016560, Zm00022ab039020, Zm00022ab039080, Zm00022ab041410, Zm00022ab043040, Zm00022ab044640, Zm00022ab048750, Zm00022ab048920, Zm00022ab070060, Zm00022ab071290, Zm00022ab075570, Zm00022ab077090, Zm00022ab083350, Zm00022ab083620, Zm00022ab096640, Zm00022ab097670, Zm00022ab098520, Zm00022ab099320, Zm00022ab105990, Zm00022ab121250, Zm00022ab123610, Zm00022ab134450, Zm00022ab139170, Zm00022ab144250, Zm00022ab151630, Zm00022ab159550, Zm00022ab159930, Zm00022ab160970, Zm00022ab173570, Zm00022ab177390, Zm00022ab180490, Zm00022ab186480, Zm00022ab187020, Zm00022ab190530, Zm00022ab190760, Zm00022ab190970, Zm00022ab192650, Zm00022ab219150, Zm00022ab224110, Zm00022ab233650, Zm00022ab247180, Zm00022ab250690, Zm00022ab256170, Zm00022ab256180, Zm00022ab276670, Zm00022ab285040, Zm00022ab296330, Zm00022ab308730, Zm00022ab311460, Zm00022ab314050, Zm00022ab315090, Zm00022ab326090, Zm00022ab330760, Zm00022ab342480, Zm00022ab342940, Zm00022ab344460, Zm00022ab358350, Zm00022ab365550, Zm00022ab366490, Zm00022ab368870, Zm00022ab370280, Zm00022ab386690, Zm00022ab388090, Zm00022ab397430, Zm00022ab398270, Zm00022ab399880, Zm00022ab401140, Zm00022ab411850, Zm00022ab416980, Zm00022ab419370, Zm00022ab420160, Zm00022ab421000, Zm00022ab439040, Zm00022ab444640, Zm00022ab451190, Zm00022ab465360
2. S-adenosyl-L-methionine + 26,27-dehydrozymosterol + methanol + H+ => 24-alkyl sterol 2 + S-adenosyl-L-homocysteine + a methyl group
   no enzyme is linked to this step in the database
3. S-adenosyl-L-methionine + 26,27-dehydrozymosterol + methanol + H+ => 26-hydroxy-27-methyl-zymosterol + S-adenosyl-L-homocysteine + a methyl group
   no enzyme is linked to this step in the database

Genes (79): Zm00022ab004930, Zm00022ab005510, Zm00022ab014540, Zm00022ab016560, Zm00022ab039020, Zm00022ab039080, Zm00022ab041410, Zm00022ab043040, Zm00022ab044640, Zm00022ab048750, Zm00022ab048920, Zm00022ab070060, Zm00022ab071290, Zm00022ab075570, Zm00022ab077090, Zm00022ab083350, Zm00022ab083620, Zm00022ab096640, Zm00022ab097670, Zm00022ab098520, Zm00022ab099320, Zm00022ab105990, Zm00022ab121250, Zm00022ab123610, Zm00022ab134450, Zm00022ab139170, Zm00022ab144250, Zm00022ab151630, Zm00022ab159550, Zm00022ab159930, Zm00022ab160970, Zm00022ab173570, Zm00022ab177390, Zm00022ab180490, Zm00022ab186480, Zm00022ab187020, Zm00022ab190530, Zm00022ab190760, Zm00022ab190970, Zm00022ab192650, Zm00022ab219150, Zm00022ab224110, Zm00022ab233650, Zm00022ab247180, Zm00022ab250690, Zm00022ab256170, Zm00022ab256180, Zm00022ab276670, Zm00022ab285040, Zm00022ab296330, Zm00022ab308730, Zm00022ab311460, Zm00022ab314050, Zm00022ab315090, Zm00022ab326090, Zm00022ab330760, Zm00022ab342480, Zm00022ab342940, Zm00022ab344460, Zm00022ab358350, Zm00022ab365550, Zm00022ab366490, Zm00022ab368870, Zm00022ab370280, Zm00022ab386690, Zm00022ab388090, Zm00022ab397430, Zm00022ab398270, Zm00022ab399880, Zm00022ab401140, Zm00022ab411850, Zm00022ab416980, Zm00022ab419370, Zm00022ab420160, Zm00022ab421000, Zm00022ab439040, Zm00022ab444640, Zm00022ab451190, Zm00022ab465360

This is the pathway 26,27-dehydrozymosterol metabolism

Identifier: PWY-6424
Synonyms: C24-alkyl sterol turnover
Pathway class: Sterol Biosynthesis
Evidence in the reference record: computational

Summary (from the reference record of this pathway):
Phytosterols are ancient molecules in plants; they are part of the cell membrane architectural components. The specific structural feature of phytosterols are the 24-alkyl group in the sterol side chain [PMID 11111078]. This has evolved into more complex forms from single cellular organisms to vascular plants. Fungi, algae and protozoa, synthesize 24β- methyl sterols or ergosterols, plants synthesize 24 α- ethyl sterols like sitosterols. Alkyl steroids have immense variation in the structures in nature and only small fractions of them have been identified [PMID 19818974]. The sterol methylations are catalyzed by (S)-adenosyl-L-methionine: Delta(24)-sterol methyl transferase (SMT). Animal systems do not have these enzymes. Several fungi and plant SMT's have been cloned and extensively characterized [PMID 9208946]. The transformation of olefins into structurally variable C-methylated products by SMT's are complex and under investigations for over 50 years. Although SMT's from lower organisms and plants appear to be distinct their mechanistic behavior and mode of sterol transformation appears to be similar [PMID 12946407]. In this pathway, the SMT isoforms SMT2-1 and SMT2-2 show differential expression in distinct developmental stages, such as flowering and seed development, where SMT2-2 levels during seed development are higher than SMT2-1 and SMT1. This indicates the genes of the SMT's have undergone divergent evolution. The authors of this study hypothesize that the primitive SMT gene to have been bifunctional and catalytically promiscuous [PMID 19818974].
